Organism: Quercus lobata
Source: ValleyoakCyc enzyme list, placed on PMN pathways by enzyme name (computationally predicted pathway/genome database)

Reaction steps:
1. H+ + pyruvate => acetaldehyde + CO2 (EC 4.1.1.1)
   enzyme: pyruvate decarboxylase, encoded by QL05P044885, QL08P015874

Genes (2): QL05P044885, QL08P015874

This is the pathway acetaldehyde biosynthesis II

Identifier: PWY-6330
Synonyms: PDH-bypass; ligt-dark transition acetaldehyde biosynthesis
Pathway class: Acetaldehyde Biosynthesis; Phytoalexin Biosynthesis
Expected taxonomic range: Viridiplantae
Expected taxonomic range: Viridiplantae
References: PMID 19698964, 16666209, 16665586, 19538397

Summary (from the reference record of this pathway):
Acetaldehyde is one of the products that are released by plants into the atmosphere. This compound is reactive and of immense interest to atmospheric chemists, who are not able to account for large amounts of biogenic acetaldehyde [PMID 19538397]. Two models that explain the biosynthesis of acetaldehyde have been proposed. According to the model depicted here, which is related to light-dark transition, acetaldehyde is produced as a correction for imbalance in the cytosolic and mitochondrial pyruvate concentrations. This pathway premises on the hypothesis that the acetaldehyde is synthesized in the leaf itself by the action of tissue localized pyruvate decarboxylase, which is usually present in the leaf veins and petioles [PMID 19698964]. This pathway is similar to the (pyruvate dehydrogenase) PDH-bypass pathway for acetaldehyde that has been studied in the context of pollen development.
